L-serine biosynthesis in Tomitella fengzijianii

Class: Amino-acid biosynthesis. Proteins placed by automatic annotation (unreviewed entries).

Sub-pathway: L-serine from 3-phospho-D-glycerate
Step 1 of 3: phosphoglycerate dehydrogenase (EC 1.1.1.95); 2-oxoglutarate reductase (EC 1.1.1.399). Genes: FO059_10925 (A0A516X509)
  (2R)-3-phosphoglycerate + NAD(+) = 3-phosphooxypyruvate + NADH + H(+) [RHEA:12641]
  (R)-2-hydroxyglutarate + NAD(+) = 2-oxoglutarate + NADH + H(+) [RHEA:49612]
Step 2 of 3: phosphoserine transaminase (EC 2.6.1.52). Genes: serC (FO059_06090, A0A516X1Q4)
  O-phospho-L-serine + 2-oxoglutarate = 3-phosphooxypyruvate + L-glutamate [RHEA:14329]
  4-(phosphooxy)-L-threonine + 2-oxoglutarate = (R)-3-hydroxy-2-oxo-4-phosphooxybutanoate + L-glutamate [RHEA:16573]
Step 3 of 3: phosphoserine phosphatase (EC 3.1.3.3). Genes: serB (FO059_13410, A0A516X4X3)
  O-phospho-L-serine + H2O = L-serine + phosphate [RHEA:21208]
  O-phospho-D-serine + H2O = D-serine + phosphate [RHEA:24873]
